Tetrahydrofolate biosynthesis in Wolfiporia cocos MD-104 SS10

Class: Cofactor biosynthesis. Proteins placed by automatic annotation (unreviewed entries).

Sub-pathway: 4-aminobenzoate from chorismate
Step 1 of 2: aminodeoxychorismate synthase (EC 2.6.1.85). Genes: WOLCODRAFT_94409 (A0A2H3IV64)
  chorismate + L-glutamine = 4-amino-4-deoxychorismate + L-glutamate [RHEA:11672]

Sub-pathway: 7,8-dihydrofolate from 2-amino-4-hydroxy-6-hydroxymethyl-7,8-dihydropteridine diphosphate and 4-aminobenzoate
Step 1 of 2: dihydropteroate synthase (EC 2.5.1.15); 2-amino-4-hydroxy-6-hydroxymethyldihydropteridine diphosphokinase (EC 2.7.6.3). Genes: WOLCODRAFT_127811 (A0A2H3JGQ8)
  (7,8-dihydropterin-6-yl)methyl diphosphate + 4-aminobenzoate = 7,8-dihydropteroate + diphosphate [RHEA:19949]
  6-hydroxymethyl-7,8-dihydropterin + ATP = (7,8-dihydropterin-6-yl)methyl diphosphate + AMP + H(+) [RHEA:11412]

Not placed at a step:
Other members. Genes: WOLCODRAFT_62474 (A0A2H3JAJ4)
